Sulfur relay system - Rhodococcus jostii
KEGG pathway rha04122
Organism: Rhodococcus jostii (Prokaryotes > Bacteria > Actinomycetota > Rhodococcus)
Projected from a reference pathway through KEGG orthologs, so not all of it need apply to this organism.
Class: Genetic Information Processing > Folding, sorting and degradation

Interactions and regulation (reference wiring, genes placed by orthology):
- Key: -> activation, -| inhibition, => induced expression, =| repressed expression, --- binding, -+- dissociation, ..> indirect effect, -/- lost interaction, ... state change.
- RHA1_ro06466 [iscS]/RHA1_ro05699 [iscS] -> RHA1_ro00329 [TST] group (RHA1_ro00329 [TST], RHA1_ro04856 [TST], RHA1_ro05373 [TST], RHA1_ro06285 [TST])
- RHA1_ro02403 [moaD]/RHA1_ro01437 [moaD]/RHA1_ro06430 [moaD] --- RHA1_ro06361 [moeZR]
- RHA1_ro02403 [moaD]/RHA1_ro01437 [moaD]/RHA1_ro06430 [moaD] -> RHA1_ro06426 [MOCS2B]
- RHA1_ro06466 [iscS]/RHA1_ro05699 [iscS] -> RHA1_ro06361 [moeZR]

Genes:
- RHA1_ro06466: cysteine desulfurase [K04487; EC 2.8.1.7]
- RHA1_ro05699: probable cysteine desulfurase [K04487; EC 2.8.1.7]
- RHA1_ro00329: thiosulfate sulfurtransferase [K01011; EC 2.8.1.1, 2.8.1.2]
- RHA1_ro04856: thiosulfate sulfurtransferase [K01011; EC 2.8.1.1, 2.8.1.2]
- RHA1_ro05373: thiosulfate sulfurtransferase [K01011; EC 2.8.1.1, 2.8.1.2]
- RHA1_ro06285: thiosulfate sulfurtransferase [K01011; EC 2.8.1.1, 2.8.1.2]
- RHA1_ro06467: tRNA (5-methylaminomethyl-2-thiouridylate)-methyltransferase [K00566; EC 2.8.1.13]
- RHA1_ro06426: molybdopterin converting factor [K03635; EC 2.8.1.12]
- RHA1_ro06429: molybdenum cofactor biosynthesis protein MoaA [K03639; EC 4.1.99.22]
- RHA1_ro02403: possible molybdopterin biosynthesis protein [K03636]
- RHA1_ro01437: possible molybdopterin biosynthesis protein [K03636]
- RHA1_ro06430: probable molybdopterin converting factor small subunit MoaD [K03636]
- RHA1_ro06361: molybdopterin biosynthesis protein [K21147; EC 2.7.7.80, 2.7.7.-, 2.8.1.11, 2.8.1.-]
- RHA1_ro06427: molybdenum cofactor biosynthesis bifunctional protein [K03637; EC 4.6.1.17]
- RHA1_ro02189: sulfur transfer protein ThiS [K03154]
- cysM (RHA1_ro01436): cysteine synthase [K21148; EC 2.5.1.113]
- RHA1_ro01438: possible Mov34/MPN/PAD-1 family protein [K21140; EC 3.13.1.6]
